Citric Acid Cycle in Thermoflexibacter ruber GEY DSM 9560
Subsystem of EMBL GEMs Thermoflexibacter ruber GEY DSM 9560, a genome-scale metabolic model of Thermoflexibacter ruber GEY DSM 9560. It holds 8 reactions and 11 genes.
The model file names no subsystems; reactions are grouped by the subsystem or pathway that their identifiers have in BiGG, VMH, KEGG or MetaCyc, so a group may be only a fragment of its pathway.

1. Oxoglutarate dehydrogenase (dihydrolipoamide S-succinyltransferase) (AKGDb), EC 2.3.1.61
   CoA + S Succinyldihydrolipoamide => Succinyl-CoA + Dihydrolipoamide  (cytosol)
   Genes: WP_091544215.1

2. Succinyl-CoA synthetase (ADP-forming) (SUCOAS), EC 6.2.1.5
   ATP + CoA + Succinate <=> ADP + Phosphate + Succinyl-CoA  (cytosol)
   Genes: WP_091539176.1 and WP_091548114.1

3. 2-Oxogluterate dehydrogenase (AKGDH), EC 2.3.1.61
   2-Oxoglutarate + CoA + NAD+ => CO2 + NADH + Succinyl-CoA  (cytosol)
   Genes: WP_091541272.1 and WP_091544215.1 and WP_091544231.1

4. Fumarase (FUM), EC 4.2.1.2
   Fumarate + H2O <=> L-Malate  (cytosol)
   Genes: WP_091545323.1

5. Malate dehydrogenase (MDH), EC 1.1.1.37
   L-Malate + NAD+ <=> H+ + NADH + Oxaloacetate  (cytosol)
   Genes: WP_091538377.1 or WP_091549171.1

6. Citrate synthase (CS), EC 2.3.3.3
   Acetyl-CoA + H2O + Oxaloacetate => Citrate + CoA + H+  (cytosol)
   Genes: WP_091548680.1

7. Aconitase (ACONT), EC 4.2.1.3
   Citrate <=> Isocitrate  (cytosol)
   Genes: WP_091540470.1

8. 2 oxoglutarate decarboxylase (OXGDC), EC 4.1.1.71
   2-Oxoglutarate + H+ => CO2 + Succinic semialdehyde  (cytosol)
   Genes: WP_091544231.1 or WP_091549037.1

Genes: WP_091540470.1, WP_091544215.1, WP_091541272.1, WP_091544231.1, WP_091548680.1, WP_091545323.1, WP_091538377.1, WP_091549171.1, WP_091549037.1, WP_091539176.1, WP_091548114.1